UDP-N-acetyl-alpha-D-glucosamine biosynthesis in Pavo cristatus

Class: Nucleotide-sugar biosynthesis. Proteins placed by automatic annotation (unreviewed entries).

Sub-pathway: N-acetyl-alpha-D-glucosamine 1-phosphate from alpha-D-glucosamine 6-phosphate (route I)
Step 1 of 2: glucosamine-phosphate N-acetyltransferase (EC 2.3.1.4). Genes: ENSPSTG00000003808.1 (A0A8C9EW33)
  D-glucosamine 6-phosphate + acetyl-CoA = N-acetyl-D-glucosamine 6-phosphate + CoA + H(+) [RHEA:10292]
Step 2 of 2: phosphoacetylglucosamine mutase (EC 5.4.2.3). Genes: ENSPSTG00000011131.1 (A0A8C9FL23)
  N-acetyl-alpha-D-glucosamine 1-phosphate = N-acetyl-D-glucosamine 6-phosphate [RHEA:23804]

Sub-pathway: alpha-D-glucosamine 6-phosphate from D-fructose 6-phosphate
Step 1 of 1: glutamine--fructose-6-phosphate transaminase (isomerizing) (EC 2.6.1.16). Genes: ENSPSTG00000011779.1 (A0A8C9FL39), ENSPSTG00000016452.1 (A0A8C9FXR9)
  D-fructose 6-phosphate + L-glutamine = D-glucosamine 6-phosphate + L-glutamate [RHEA:13237]
